GMP biosynthesis in Amycolatopsis antarctica

Class: Purine metabolism. Proteins placed by automatic annotation (unreviewed entries).

Sub-pathway: GMP from XMP (L-Gln route)
Step 1 of 1: GMP synthase (glutamine-hydrolyzing) (EC 6.3.5.2). Genes: guaA (CFN78_01690, A0A263DBR3)
  XMP + L-glutamine + ATP + H2O = GMP + L-glutamate + AMP + diphosphate + 2 H(+) [RHEA:11680]
